Organism: Catenaria anguillulae PL171. Proteins placed by automatic annotation (unreviewed entries).

Sub-pathway: dimethylallyl diphosphate from isopentenyl diphosphate
Step 1 of 1: isopentenyl-diphosphate Delta-isomerase (EC 5.3.3.2). Genes: BCR44DRAFT_62990 (A0A1Y2HRB1)
  isopentenyl diphosphate = dimethylallyl diphosphate [RHEA:23284]

Pathway: dimethylallyl diphosphate biosynthesis (isoprenoid biosynthesis) in Catenaria anguillulae PL171.
